One subsystem of Path2Models BMID000000140318, a genome-scale metabolic model of Brachyspira intermedia (strain ATCC 51140 / PWS/A): 44 reactions and 38 genes.
The model assigns no subsystems; reactions are grouped by the KEGG pathway of their KEGG reaction, so a group may be only a fragment of its pathway. Arrows are two-way because the pipeline did not curate directions.

reaction | equation | compartment | EC | gene rule | PMID
ATP:UMP phosphotransferase | UDP + ADP <-> ATP + UMP(2-) | intracellular | 2.7.4.14, 2.7.4.22, 2.7.4.25, 2.7.4.4 | pyrH [Bint_1710] or cmk [Bint_1021] | -
UMP:diphosphate phospho-alpha-D-ribosyltransferase | uracil + 5-phosphoribosyl diphosphate <-> diphosphate(3-) + UMP(2-) | intracellular | 2.4.2.9 | pyrR [Bint_0458] | -
UTP:RNA uridylyltransferase | diphosphate(3-) + A 3'-phosphopolynucleotide <-> UTP (3-) + A 3'-phosphopolynucleotide | intracellular | 2.7.7.48, 2.7.7.52, 2.7.7.6 | rpoC [Bint_2348] or rpoB [Bint_2349] or BINT_RS12420 [Bint_2523] | -
polyribonucleotide:phosphate uridylyltransferase | UDP + A 3'-phosphopolynucleotide <-> A 3'-phosphopolynucleotide + phosphate | intracellular | 2.7.7.8 | pnp [Bint_2120] | -
CTP:RNA cytidylyltransferase (DNA-directed) | A 3'-phosphopolynucleotide + CTP(3-) <-> diphosphate(3-) + A 3'-phosphopolynucleotide | intracellular | 2.7.7.48, 2.7.7.6 | rpoC [Bint_2348] or rpoB [Bint_2349] or BINT_RS12420 [Bint_2523] | -
polyribonucleotide:phosphate cytidylyltransferase | CDP + A 3'-phosphopolynucleotide <-> A 3'-phosphopolynucleotide + phosphate | intracellular | 2.7.7.8 | pnp [Bint_2120] | -
Deoxycytidine triphosphate:DNA deoxynucleotidyltransferase (DNA-directed) | diphosphate(3-) + DNA <-> dCTP(3-) + DNA | intracellular | 2.7.7.7 | dnaN [Bint_0594] or polA [Bint_0812] or dnaE [Bint_1229] or holA [Bint_2380] or dnaX [Bint_2779] | -
dCTP aminohydrolase | H(+) + H2O + dCTP(3-) <-> NH4(+) + dUTP(3-) | intracellular | 3.5.4.13, 3.5.4.14 | dcd [Bint_2161] | -
dUTP nucleotidohydrolase | H2O + dUTP(3-) <-> H(+) + diphosphate(3-) + dUMP | intracellular | 3.6.1.19, 3.6.1.23 | dut [Bint_1436] or rdgB [Bint_2278] | -
ATP:dUMP phosphotransferase | dUDP + ADP <-> dUMP + ATP | intracellular | 2.7.4.14, 2.7.4.22, 2.7.4.25, 2.7.4.4, 2.7.4.9, 2.7.4.- | tmk [Bint_0189] | -
ATP:deoxyuridine 5'-phosphotransferase | H(+) + dUMP + ADP <-> ATP + 2'-deoxyuridine | intracellular | 2.7.1.21, 2.7.1.76 | BINT_RS00740 [Bint_0152] | -
deoxyuridine:orthophosphate 2-deoxy-D-ribosyltransferase | 2'-deoxyuridine + phosphate <-> uracil + 2-deoxy-alpha-D-ribose 1-phosphate(2-) | intracellular | 2.4.2.1, 2.4.2.2, 2.4.2.23, 2.4.2.4 | deoD [Bint_1235] | -
Uridine:phosphate alpha-D-ribosyltransferase | uridine + phosphate <-> uracil + alpha-D-ribose 1-phosphate(2-) | intracellular | 2.4.2.2, 2.4.2.3 | BINT_RS01465 [Bint_0300] or BINT_RS01470 [Bint_0301] | -
uracil hydro-lyase (adding D-ribose 5-phosphate;pseudouridine-5'-phosphate-forming) | H2O + pseudouridine 5'-phosphate(2-) <-> uracil + D-ribose 5-phosphate | intracellular | 3.2.-.-, 4.2.1.70 | BINT_RS04765 [Bint_0958] | -
5,10-Methylenetetrahydrofolate:dUMP C-methyltransferase | (6R)-5,10-methylenetetrahydrofolate + dUMP <-> dTMP + dihydrofolate(2-) | intracellular | 2.1.1.45 | BINT_RS08540 [Bint_1733] | -
ATP:dTMP phosphotransferase | dTDP + ADP <-> dTMP + ATP | intracellular | 2.7.4.12, 2.7.4.9 | tmk [Bint_0189] | -
Thymidylate 5'-phosphohydrolase | H2O + dTMP <-> thymidine + phosphate | intracellular | 3.1.3.35, 3.1.3.5 | BINT_RS04185 [Bint_0845] or BINT_RS10120 [Bint_2048] | -
ATP:thymidine 5'-phosphotransferase | H(+) + dTMP + ADP <-> ATP + thymidine | intracellular | 2.7.1.21 | BINT_RS00740 [Bint_0152] | -
deoxythymidine triphosphate:DNA deoxynucleotidyltransferase (DNA-directed) | diphosphate(3-) + DNA <-> dTTP(3-) + DNA | intracellular | 2.7.7.7 | dnaN [Bint_0594] or polA [Bint_0812] or dnaE [Bint_1229] or holA [Bint_2380] or dnaX [Bint_2779] | -
Uridine triphosphate pyrophosphohydrolase | H(+) + diphosphate(3-) + UMP(2-) <-> UTP (3-) + H2O | intracellular | 3.1.3.31, 3.1.4.1, 3.6.1.19, 3.6.1.23, 3.6.1.8, 3.6.1.9 | rdgB [Bint_2278] | -
CTP aminohydrolase | H(+) + H2O + CTP(3-) <-> UTP (3-) + NH4(+) | intracellular | 3.5.4.13 | dcd [Bint_2161] | -
UTP:ammonia ligase (ADP-forming) | 2 H(+) + CTP(3-) + ADP + phosphate <-> UTP (3-) + NH4(+) + ATP | intracellular | 6.3.4.2 | BINT_RS04775 [Bint_0960] | -
UTP:L-glutamine amido-ligase (ADP-forming) | 2 H(+) + CTP(3-) + ADP + L-glutamate + phosphate <-> UTP (3-) + H2O + ATP + L-glutamine zwitterion | intracellular | 6.3.4.2 | BINT_RS04775 [Bint_0960] | -
hydrogen-carbonate:L-glutamine amido-ligase (ADP-forming, carbamate-phosphorylating) | H2O + 2 ATP + L-glutamine zwitterion + bicarbonate <-> 2 H(+) + carbamoyl phosphate(2-) + 2 ADP + L-glutamate + phosphate | intracellular | 6.3.5.5 | carA [Bint_2269] or carB [Bint_2270] | -
carbamoyl-phosphate:L-aspartate carbamoyltransferase | H(+) + N-carbamoyl-L-aspartate(2-) + phosphate <-> carbamoyl phosphate(2-) + L-aspartate(1-) | intracellular | 2.1.3.2 | pyrB [Bint_1956] | -
Uridine 5'-monophosphate phosphohydrolase | H2O + UMP(2-) <-> uridine + phosphate | intracellular | 3.1.3.1, 3.1.3.2, 3.1.3.25, 3.1.3.31, 3.1.3.5, 3.1.4.16 | BINT_RS04185 [Bint_0845] or BINT_RS10120 [Bint_2048] | -
orotidine-5'-phosphate carboxy-lyase (UMP-forming) | H(+) + orotidine 5'-phosphate(3-) <-> CO(2) + UMP(2-) | intracellular | 4.1.1.23 | pyrF [Bint_0831] | -
(S)-dihydroorotate:fumarate oxidoreductase | orotate + succinate(2-) <-> (S)-dihydroorotate + fumarate(2-) | intracellular | 1.3.98.1 | BINT_RS04120 [Bint_0832] | -
(S)-dihydroorotate amidohydrolase | H2O + (S)-dihydroorotate <-> H(+) + N-carbamoyl-L-aspartate(2-) | intracellular | 3.5.2.3 | BINT_RS09675 [Bint_1957] | -
(S)-dihydroorotate:quinone oxidoreductase | orotate + a quinol <-> a quinone + (S)-dihydroorotate | intracellular | 1.3.5.2 | BINT_RS04120 [Bint_0832] | -
(S)-dihydroorotate:NAD+ oxidoreductase | H(+) + NADH(2-) + orotate <-> (S)-dihydroorotate + NAD(+) | intracellular | 1.3.1.14, 1.3.3.2, 1.3.99.11 | BINT_RS04120 [Bint_0832] | -
5,6-Dihydrouracil amidohydrolase | H2O + 5,6-dihydrouracil <-> H(+) + N-carbamoyl-beta-alaninate | intracellular | 3.5.2.2 | hydA [Bint_1927] | -
ATP:CMP phosphotransferase | CDP + ADP <-> ATP + CMP | intracellular | 2.7.4.14, 2.7.4.25, 2.7.4.3 | cmk [Bint_1021] | -
Cytidine-5'-monophosphate phosphohydrolase | H2O + CMP <-> cytidine + phosphate | intracellular | 3.1.3.1, 3.1.3.2, 3.1.3.5 | BINT_RS04185 [Bint_0845] or BINT_RS10120 [Bint_2048] | -
5,6-Dihydrothymine amidohydrolase | H2O + 5,6-dihydrothymine <-> H(+) + 3-ureido-isobutyrate | intracellular | 3.5.2.2 | hydA [Bint_1927] | -
ATP:pseudouridine 5'-phosphotransferase | H(+) + pseudouridine 5'-phosphate(2-) + ADP <-> ATP + pseudouridine | intracellular | 2.7.1.83 | BINT_RS04760 [Bint_0957] | -
2',3'-Cyclic UMP 3'-nucleotidohydrolase | H2O + 2',3'-cyclic UMP <-> H(+) + 3'-UMP | intracellular | 3.1.4.16 | BINT_RS08775 [Bint_1777] | -
2',3'-Cyclic CMP 3'-nucleotidohydrolase | H2O + 2',3'-cyclic CMP <-> H(+) + 3'-CMP | intracellular | 3.1.4.16 | BINT_RS08775 [Bint_1777] | -
2'-Deoxyuridine 5'-diphosphate:oxidized-thioredoxin 2'-oxidoreductase | thioredoxin + UDP <-> thioredoxin disulfide + H2O + dUDP | intracellular | 1.17.4.1 | BINT_RS07790 [Bint_1580] or BINT_RS07795 [Bint_1581] | -
NADPH:oxidized-thioredoxin oxidoreductase | H(+) + thioredoxin disulfide + NADPH <-> thioredoxin + NADP(+) | intracellular | 1.6.4.5, 1.8.1.9 | BINT_RS08755 [Bint_1773] or trxB [Bint_2612] | -
2'-Deoxycytidine diphosphate:oxidized-thioredoxin 2'-oxidoreductase | thioredoxin + CDP <-> thioredoxin disulfide + H2O + dCDP | intracellular | 1.17.4.1 | BINT_RS07790 [Bint_1580] or BINT_RS07795 [Bint_1581] | -
ATP:dCMP phosphotransferase | dCDP + ADP <-> dCMP(2-) + ATP | intracellular | 2.7.4.14, 2.7.4.25, 2.7.4.- | cmk [Bint_1021] | -
2'-Deoxycytidine 5'-monophosphate phosphohydrolase | H2O + dCMP(2-) <-> 2'-deoxycytidine + phosphate | intracellular | 3.1.3.-, 3.1.3.5 | BINT_RS04185 [Bint_0845] or BINT_RS10120 [Bint_2048] | -
dCDP nucleotidohydrolase | H2O + dCDP <-> H(+) + dCMP(2-) + phosphate | intracellular | 3.6.1.12, 3.6.1.15, 3.6.1.19, 3.6.1.6, 3.6.1.9 | cmk [Bint_1021] | -

Genes: BINT_RS07790, BINT_RS07795, pyrH, cmk, carA, carB, pyrB, BINT_RS09675, BINT_RS04120, pnp, rpoC, rpoB, BINT_RS12420, dcd, BINT_RS04775, pyrR, BINT_RS04185, BINT_RS10120, BINT_RS01465, BINT_RS01470, hydA, BINT_RS08755, trxB, dnaN, polA, dnaE, holA, dnaX, dut, rdgB, tmk, BINT_RS00740, deoD, BINT_RS08540, BINT_RS04760, pyrF, BINT_RS08775, BINT_RS04765

Subsystem: Pyrimidine metabolism